Organism: Siansivirga zeaxanthinifaciens CC-SAMT-1. Proteins placed by automatic annotation (unreviewed entries).

Sub-pathway: sulfite from sulfate
Step 2 of 3: adenylyl-sulfate kinase (EC 2.7.1.25). Genes: cysC (AW14_09330, A0A0C5W9J1)
  adenosine 5'-phosphosulfate + ATP = 3'-phosphoadenylyl sulfate + ADP + H(+) [RHEA:24152]

Pathway: hydrogen sulfide biosynthesis (sulfur metabolism) in Siansivirga zeaxanthinifaciens CC-SAMT-1.
